L-leucine biosynthesis in Stutzerimonas stutzeri ATCC 17588 = LMG 11199

Class: Amino-acid biosynthesis. Proteins placed by automatic annotation (unreviewed entries).

Sub-pathway: L-leucine from 3-methyl-2-oxobutanoate
Step 1 of 4: 2-isopropylmalate synthase (EC 2.3.3.13). Genes: leuA (PSTAB_3061, F8H8Y4), leuA (PSTAB_3288, F8HAY0)
  3-methyl-2-oxobutanoate + acetyl-CoA + H2O = (2S)-2-isopropylmalate + CoA + H(+) [RHEA:21524]
Step 2 of 4: 3-isopropylmalate dehydratase (EC 4.2.1.33). Genes: leuC (PSTAB_1667, F8H792), leuD (PSTAB_1668, F8H793)
  (2R,3S)-3-isopropylmalate = (2S)-2-isopropylmalate [RHEA:32287]
Step 3 of 4: 3-isopropylmalate dehydrogenase (EC 1.1.1.85). Genes: leuB (PSTAB_1670, A0A4P1S8E2)
  (2R,3S)-3-isopropylmalate + NAD(+) = 4-methyl-2-oxopentanoate + CO2 + NADH [RHEA:32271]
Step 4 of 4: branched-chain-amino-acid transaminase (EC 2.6.1.42). Genes: ilvE (PSTAB_3801, A0A4P1SA61)
  L-isoleucine + 2-oxoglutarate = (S)-3-methyl-2-oxopentanoate + L-glutamate [RHEA:24801]
  L-valine + 2-oxoglutarate = 3-methyl-2-oxobutanoate + L-glutamate [RHEA:24813]
  L-leucine + 2-oxoglutarate = 4-methyl-2-oxopentanoate + L-glutamate [RHEA:18321]
